# Predicted complex KLKB1-ZBTB1
Organism: Homo sapiens
Complex Portal accession: CPX-23454

Components:
1. KLKB1 (Plasma kallikrein, UniProt P03952)
2. ZBTB1 (Zinc finger and BTB domain-containing protein 1, UniProt Q9Y2K1)

hu.MAP: huMAP3_03008.1
Evidence: machine learning method evidence used in automatic assertion (ECO:0008004)